# Protein translocation > endoplasmic reticulum > co-translational insertion system > SRP (signal recognition particle) receptor complex > component SR-beta

Organism: Solanum lycopersicum
Source: MapMan bin assignment (PLAZA 5.0)

Genes assigned to this bin (2):
- LOC101245122 (uncharacterized LOC101245122)
- LOC101262907 (uncharacterized LOC101262907)

Identifier: 23.3.1.2.2
Parent bin: Protein translocation > endoplasmic reticulum > co-translational insertion system > SRP (signal recognition particle) receptor complex
